Pathway: Ribosome - Streptomyces graminofaciens
KEGG pathway sgrf03010
Organism: Streptomyces graminofaciens (Prokaryotes > Bacteria > Actinomycetota > Streptomyces)
Derived from the reference map by orthology, which does not show that the pathway is active here.
Class: Genetic Information Processing > Translation

[Genes]
- SGFS_086220: 30S ribosomal protein S1 [K02945]
- SGFS_039250: 30S ribosomal protein S2 [K02967]
- SGFS_072100: 30S ribosomal protein S3 [K02982]
- SGFS_092910: 30S ribosomal protein S4 [K02986]
- SGFS_072210: 30S ribosomal protein S5 [K02988]
- SGFS_059650: 30S ribosomal protein S6 [K02990]
- SGFS_071940: 30S ribosomal protein S7 [K02992]
- SGFS_072180: 30S ribosomal protein S8 [K02994]
- SGFS_072410: 30S ribosomal protein S9 [K02996]
- SGFS_072030: SSU ribosomal protein S10P [K02946]
- SGFS_072330: SSU ribosomal protein S11P [K02948]
- SGFS_071930: 30S ribosomal protein S12 [K02950]
- SGFS_072320: 30S ribosomal protein S13 [K02952]
- SGFS_068370: 30S ribosomal protein S14 [K02954]
- SGFS_072170: 30S ribosomal protein S14 type Z [K02954]
- SGFS_038110: 30S ribosomal protein S15 [K02956]
- SGFS_039420: 30S ribosomal protein S16 [K02959]
- SGFS_072130: 30S ribosomal protein S17 [K02961]
- SGFS_059630: SSU ribosomal protein S18P [K02963]
- SGFS_068420: 30S ribosomal protein S18 [K02963]
- SGFS_072080: 30S ribosomal protein S19 [K02965]
- SGFS_077180: 30S ribosomal protein S20 [K02968]
- SGFS_071780: 50S ribosomal protein L1 [K02863]
- SGFS_072070: LSU ribosomal protein L2P [K02886]
- SGFS_072040: 50S ribosomal protein L3 [K02906]
- SGFS_072050: 50S ribosomal protein L4 [K02926]
- SGFS_072160: 50S ribosomal protein L5 [K02931]
- SGFS_072190: 50S ribosomal protein L6 [K02933]
- SGFS_071820: 50S ribosomal protein L7/L12 [K02935]
- SGFS_059620: 50S ribosomal protein L9 [K02939]
- SGFS_071810: 50S ribosomal protein L10 [K02864]
- SGFS_071770: 50S ribosomal protein L11 [K02867]
- SGFS_072400: 50S ribosomal protein L13 [K02871]
- SGFS_072140: 50S ribosomal protein L14 [K02874]
- SGFS_072230: 50S ribosomal protein L15 [K02876]
- SGFS_072110: 50S ribosomal protein L16 [K02878]
- SGFS_072350: 50S ribosomal protein L17 [K02879]
- SGFS_072200: 50S ribosomal protein L18 [K02881]
- SGFS_039380: 50S ribosomal protein L19 [K02884]
- SGFS_091860: LSU ribosomal protein L20P [K02887]
- SGFS_076890: 50S ribosomal protein L21 [K02888]
- SGFS_072090: 50S ribosomal protein L22 [K02890]
- SGFS_072060: 50S ribosomal protein L23 [K02892]
- SGFS_072150: LSU ribosomal protein L24P [K02895]
- SGFS_050850: 50S ribosomal protein L25 [K02897]
- SGFS_076900: 50S ribosomal protein L27 [K02899]
- SGFS_039720: 50S ribosomal protein L28 [K02902]
- SGFS_068380: 50S ribosomal protein L28 [K02902]
- SGFS_072120: 50S ribosomal protein L29 [K02904]
- SGFS_072220: 50S ribosomal protein L30 [K02907]
- SGFS_042450: 50S ribosomal protein L31 [K02909]
- SGFS_068400: 50S ribosomal protein L31 type B [K02909]
- SGFS_039630: LSU ribosomal protein L32P [K02911]
- SGFS_067100: 50S ribosomal protein L32 [K02911]
- SGFS_068390: 50S ribosomal protein L33 [K02913]
- SGFS_071670: 50S ribosomal protein L33 [K02913]
- SGFS_059910: 50S ribosomal protein L34 [K02914]
- SGFS_091850: LSU ribosomal protein L35P [K02916]
- SGFS_r030: 16S ribosomal RNA [K01977]
